A KEGG organism pathway
Organism: Castanea sativa (European chestnut) (Eukaryotes > Plants > Eudicots > Beech family)
The steps and any description are KEGG's general ones. This genome's genes are matched to them by orthology.
Only part of this genome's gene assignments is listed here.

## Interactions and regulation (reference wiring, genes placed by orthology)
* Key: -> activation, -| inhibition, => induced expression, =| repressed expression, --- binding, -+- dissociation, ..> indirect effect, -/- lost interaction, ... state change.
* 142607069 [PABPC]/142636384 [PABPC] -> 142605705 [CNOT7_8]/142609439 [CNOT7_8]

## Genes
* 142641609: ATP-dependent 6-phosphofructokinase 3-like [K00850; EC 2.7.1.11]
* 142610244: enolase 1 isoform X1 [K01689; EC 4.2.1.11]
* 142606705: ATP-dependent DNA helicase RecQ [K03654; EC 5.6.2.4]
* 142605658: exosome complex component RRP45 [K03678]
* 142625983: heat shock 70 kDa protein, mitochondrial-like [K04043]
* 142605595: ruBisCO large subunit-binding protein subunit alpha [K04077; EC 5.6.1.7]
* 142626360: chaperonin CPN60-2, mitochondrial [K04077; EC 5.6.1.7]
* 142626803: ruBisCO large subunit-binding protein subunit beta, chloroplastic-like isoform X1 [K04077; EC 5.6.1.7]
* 142627725: exosome complex component CSL4 [K07573]
* 142607129: uncharacterized protein LOC142607129 isoform X1 [K10643; EC 2.3.2.27]
* 142610331: uncharacterized protein LOC142610331 [K10643; EC 2.3.2.27]
* 142609918: CCR4-NOT transcription complex subunit 3 [K12580]
* 142605705: putative CCR4-associated factor 1 homolog 11 [K12581]
* 142609439: putative CCR4-associated factor 1 homolog 11 [K12581]
* 142625998: exosome complex exonuclease DIS3/RRP44 [K12585; EC 3.1.13.-]
* 142608297: exosome complex component MTR3 [K12587]
* 142613746: exosome complex component RRP42 [K12589]
* 142614266: exosome complex component RRP46 [K12590]
* 142610373: exosome complex exonuclease RRP6 [K12591; EC 3.1.13.-]
* 142610289: exosome complex protein LRP1 [K12592]
* 142607709: antiviral helicase SKI2 [K12599; EC 5.6.2.6]
* 142610793: superkiller protein 3 [K12600]
* 142630424: WD repeat-containing protein 61 [K12602]
* 142610636: carbon catabolite repressor protein 4 homolog 1 [K12603; EC 3.1.13.4]
* 142617109: CCR4-NOT transcription complex subunit 1 [K12604]
* 142607337: CCR4-NOT transcription complex subunit 2 [K12605]
* 142638593: cell differentiation protein rcd1-like [K12606]
* 142613948: CCR4-NOT transcription complex subunit 10 [K12607]
* 142626702: ABC transporter I family member 20 [K12608]
* 142607953: mRNA-decapping enzyme-like protein [K12611; EC 3.-.-.-]
* 142638376: ATP-dependent RNA helicase DDX6/DHH1 [K12614; EC 5.6.2.7]
* 142615630: protein PAT1 homolog 2-like [K12617]
* 142619657: 5'-3' exoribonuclease 2-like [K12619; EC 3.1.13.-]
* 142612641: U6 snRNA-associated Sm-like protein LSm2 [K12621]
* 142620004: sm-like protein LSM5 [K12624]
* 142609345: U6 snRNA-associated Sm-like protein LSm6 [K12625]
* 142607069: polyadenylate-binding protein 2-like [K13126]
* 142636384: polyadenylate-binding protein 6-like isoform X1 [K13126]

Name of this pathway: RNA degradation - Castanea sativa (European chestnut)
KEGG pathway csaa03018
Class: Genetic Information Processing > Folding, sorting and degradation
